Chlamydia trachomatis SB008107
==============================

Carbohydrate-active enzymes of this genome, by CAZy family (locus or protein name [GenBank protein]).
Taxonomy ID: 813
Lineage: cellular organisms; Bacteria; Pseudomonadati; PVC group; Chlamydiota; Chlamydiia; Chlamydiales; Chlamydiaceae; Chlamydia/Chlamydophila group; Chlamydia
Glycoside Hydrolases (GH) in 4 proteins; GlycosylTransferases (GT) in 7 proteins; Carbohydrate Esterases (CE) in 1 proteins; Carbohydrate-Binding Modules (CBM) in 4 proteins

GH77
  BBV14_00460 [AOQ17155.1]
GH171
  BBV14_03305 [AOQ17596.1]
GT19
  BBV14_02225 (LpxB) (fragment) [AOQ17425.1]
GT28
  BBV14_04195 [AOQ17729.1]
GT30
  BBV14_01130 [AOQ17252.1]
GT35
  BBV14_01350 [AOQ17286.1]
GT44
  BBV14_00875 (fragment) [AOQ17218.1]
GT119
  BBV14_04190 [AOQ17728.1]
  BBV14_03970 [AOQ17697.1]
CE11
  BBV14_02910 [AOQ17535.1]
CBM48+GH13
  BBV14_04775 [AOQ17813.1]
  BBV14_00230 [AOQ17822.1]
CBM50
  BBV14_03280 [AOQ17593.1]
CBM50+CBM50
  BBV14_04185 [AOQ17727.1]